Bacterial secretion system - Leptotrichia alba
KEGG pathway lala03070
Organism: Leptotrichia alba (Prokaryotes > Bacteria > Fusobacteriota > Leptotrichia)
Projected from a reference pathway through KEGG orthologs, so not all of it need apply to this organism.
Only part of this genome's gene assignments is listed here.
Class: Environmental Information Processing > Membrane transport

Gram-negative bacteria secrete a wide range of proteins whose functions include biogenesis of organelles, such as pilli and flagella, nutrient acquisition, virulence, and efflux of drugs and other toxins. Six distinct secretion systems have been shown to mediate protein export through the inner and outer membranes of Gram-negative bacteria. These pathways are highly conserved throughout the Gram-negative bacterial species. In Gram-positive bacteria, secreted proteins are commonly translocated across the single membrane by the Sec pathway or the two-arginine (Tat) pathway.

## Genes
- secA (AB8B28_04375): preprotein translocase subunit SecA [K03070; EC 7.4.2.8]
- secE (AB8B28_02545): preprotein translocase subunit SecE [K03073]
- secF (AB8B28_02685): preprotein translocase subunit SecF [K03074]
- secG (AB8B28_03670): preprotein translocase subunit SecG [K03075]
- secY (AB8B28_01055): preprotein translocase subunit SecY [K03076]
- ffh (AB8B28_11190): signal recognition particle subunit SRP54 [K03106; EC 3.6.5.4]
- ftsY (AB8B28_01345): fused signal recognition particle receptor [K03110]
- tatC (AB8B28_09460): sec-independent protein translocase protein TatC [K03118]
- yajC (AB8B28_01440): preprotein translocase subunit YajC [K03210]
